Peptidoglycan biosynthesis in Pseudokineococcus lusitanus

Class: Cell wall biogenesis. Proteins placed by automatic annotation (unreviewed entries).

Member: D-alanine--D-alanine ligase (EC 6.3.2.4). Genes: ddl (EDC03_1377, A0A3N1HMM4)
  2 D-alanine + ATP = D-alanyl-D-alanine + ADP + phosphate + H(+) [RHEA:11224]
Member: UDP-N-acetylmuramate dehydrogenase (EC 1.3.1.98). Genes: murB (EDC03_1838, A0A3N1HL59)
  UDP-N-acetyl-alpha-D-muramate + NADP(+) = UDP-N-acetyl-3-O-(1-carboxyvinyl)-alpha-D-glucosamine + NADPH + H(+) [RHEA:12248]
Member: glutamate racemase (EC 5.1.1.3). Genes: murI (EDC03_0605, A0A3N1HTX7)
  L-glutamate = D-glutamate [RHEA:12813]
Member: UDP-N-acetylmuramoyl-L-alanine--D-glutamate ligase (EC 6.3.2.9). Genes: murD (EDC03_1684, A0A3N1HKV1)
  UDP-N-acetyl-alpha-D-muramoyl-L-alanine + D-glutamate + ATP = UDP-N-acetyl-alpha-D-muramoyl-L-alanyl-D-glutamate + ADP + phosphate + H(+) [RHEA:16429]
Member: UDP-N-acetylglucosamine 1-carboxyvinyltransferase (EC 2.5.1.7). Genes: murA (EDC03_1382, A0A3N1HMQ6), murA (EDC03_1458, A0A3N1HNB5)
  phosphoenolpyruvate + UDP-N-acetyl-alpha-D-glucosamine = UDP-N-acetyl-3-O-(1-carboxyvinyl)-alpha-D-glucosamine + phosphate [RHEA:18681]
Member: UDP-N-acetylmuramate--L-alanine ligase (EC 6.3.2.8). Genes: murC (EDC03_1681, A0A3N1HKU9)
  UDP-N-acetyl-alpha-D-muramate + L-alanine + ATP = UDP-N-acetyl-alpha-D-muramoyl-L-alanine + ADP + phosphate + H(+) [RHEA:23372]
Member: UDP-N-acetylmuramoyl-L-alanyl-D-glutamate--2,6-diaminopimelate ligase (EC 6.3.2.13). Genes: murE (EDC03_1687, A0A3N1HL79)
  UDP-N-acetyl-alpha-D-muramoyl-L-alanyl-D-glutamate + meso-2,6-diaminopimelate + ATP = UDP-N-acetyl-alpha-D-muramoyl-L-alanyl-gamma-D-glutamyl-meso-2,6-diaminopimelate + ADP + phosphate + H(+) [RHEA:23676]
Member: UDP-N-acetylmuramoyl-tripeptide--D-alanyl-D-alanine ligase (EC 6.3.2.10). Genes: murF (EDC03_1686, A0A3N1HKW3)
  D-alanyl-D-alanine + UDP-N-acetyl-alpha-D-muramoyl-L-alanyl-gamma-D-glutamyl-meso-2,6-diaminopimelate + ATP = UDP-N-acetyl-alpha-D-muramoyl-L-alanyl-gamma-D-glutamyl-meso-2,6-diaminopimeloyl-D-alanyl-D-alanine + ADP + phosphate + H(+) [RHEA:28374]
Member: phospho-N-acetylmuramoyl-pentapeptide-transferase (EC 2.7.8.13). Genes: mraY (EDC03_1685, A0A3N1HKS2)
  UDP-N-acetyl-alpha-D-muramoyl-L-alanyl-gamma-D-glutamyl-meso-2,6-diaminopimeloyl-D-alanyl-D-alanine + di-trans,octa-cis-undecaprenyl phosphate = di-trans,octa-cis-undecaprenyl diphospho-N-acetyl-alpha-D-muramoyl-L-alanyl-D-glutamyl-meso-2,6-diaminopimeloyl-D-alanyl-D-alanine + UMP [RHEA:28386]
Member: undecaprenyldiphospho-muramoylpentapeptide beta-N-acetylglucosaminyltransferase (EC 2.4.1.227). Genes: murG (EDC03_1682, A0A3N1HKN0)
  di-trans,octa-cis-undecaprenyl diphospho-N-acetyl-alpha-D-muramoyl-L-alanyl-D-glutamyl-meso-2,6-diaminopimeloyl-D-alanyl-D-alanine + UDP-N-acetyl-alpha-D-glucosamine = di-trans,octa-cis-undecaprenyl diphospho-[N-acetyl-alpha-D-glucosaminyl-(1->4)]-N-acetyl-alpha-D-muramoyl-L-alanyl-D-glutamyl-meso-2,6-diaminopimeloyl-D-alanyl-D-alanine + UDP + H(+) [RHEA:31227]
Member: lipid II isoglutaminyl synthase (glutamine-hydrolyzing) (EC 6.3.5.13); glutaminase (EC 3.5.1.2). Genes: gatD (EDC03_1591, A0A3N1HNB3)
  beta-D-GlcNAc-(1->4)-Mur2Ac(oyl-L-Ala-gamma-D-Glu-L-Lys-D-Ala-D-Ala)-di-trans,octa-cis-undecaprenyl diphosphate + L-glutamine + ATP + H2O = beta-D-GlcNAc-(1->4)-Mur2Ac(oyl-L-Ala-D-isoglutaminyl-L-Lys-D-Ala-D-Ala)-di-trans,octa-cis-undecaprenyl diphosphate + L-glutamate + ADP + phosphate + H(+) [RHEA:57928]
  L-glutamine + H2O = L-glutamate + NH4(+) [RHEA:15889]
Member: lipid II isoglutaminyl synthase (glutamine-hydrolyzing) (EC 6.3.5.13). Genes: murT (EDC03_1592, A0A3N1HNF3)
  beta-D-GlcNAc-(1->4)-Mur2Ac(oyl-L-Ala-gamma-D-Glu-L-Lys-D-Ala-D-Ala)-di-trans,octa-cis-undecaprenyl diphosphate + L-glutamine + ATP + H2O = beta-D-GlcNAc-(1->4)-Mur2Ac(oyl-L-Ala-D-isoglutaminyl-L-Lys-D-Ala-D-Ala)-di-trans,octa-cis-undecaprenyl diphosphate + L-glutamate + ADP + phosphate + H(+) [RHEA:57928]
  beta-D-GlcNAc-(1->4)-Mur2Ac(oyl-L-Ala-gamma-D-Glu-L-Lys-D-Ala-D-Ala)-di-trans,octa-cis-undecaprenyl diphosphate + ATP = beta-D-GlcNAc-(1->4)-Mur2Ac(oyl-L-Ala-gamma-D-O-P-Glu-L-Lys-D-Ala-D-Ala)-di-trans,octa-cis-undecaprenyl diphosphate + ADP [RHEA:59488]
  beta-D-GlcNAc-(1->4)-Mur2Ac(oyl-L-Ala-gamma-D-O-P-Glu-L-Lys-D-Ala-D-Ala)-di-trans,octa-cis-undecaprenyl diphosphate + NH4(+) = beta-D-GlcNAc-(1->4)-Mur2Ac(oyl-L-Ala-D-isoglutaminyl-L-Lys-D-Ala-D-Ala)-di-trans,octa-cis-undecaprenyl diphosphate + phosphate + H(+) [RHEA:57932]
